Protoheme biosynthesis in Anaeromyces robustus

Class: Porphyrin-containing compound metabolism. Proteins placed by automatic annotation (unreviewed entries).

Sub-pathway: protoheme from protoporphyrin-IX
Step 1 of 1: protoporphyrin ferrochelatase (EC 4.98.1.1). Genes: BCR32DRAFT_226709 (A0A1Y1VSF7), BCR32DRAFT_298161 (A0A1Y1VSG1)
  heme b + 2 H(+) = protoporphyrin IX + Fe(2+) [RHEA:22584]
